Organism: Sus scrofa

Receptors in cell-cell communication lists:
1. TNFRSF13B: listed by ConnectomeDB2025; inferred from the human pair; PMID 10801128, 10956646
2. TNFRSF13C: listed by ConnectomeDB2025; inferred from the human pair; PMID 11509692, 12721620
3. TNFRSF17: listed by ConnectomeDB2025; inferred from the human pair; PMID 10801128, 10908663, 10973284

Ligand: TNFSF13B